# Amino acid metabolism > aspartate group amino acid biosynthesis > aspartate-derived amino acids > lysine > LL-diaminopimelate aminotransferase

Organism: Arabidopsis thaliana
Source: MapMan bin assignment (MapMan store resource 532)

Genes assigned to this bin (1):
- AGD2

Identifier: 4.2.2.3.3
Parent bin: Amino acid metabolism > aspartate group amino acid biosynthesis > aspartate-derived amino acids > lysine
